# Lysosome - Kinneretia aquatilis
KEGG pathway paqa04142
Organism: Kinneretia aquatilis (Prokaryotes > Bacteria > Betaproteobacteria > Roseateles)
Derived from the reference map by orthology, which does not show that the pathway is active here.
Class: Cellular Processes > Transport and catabolism

Lysosomes are membrane-delimited organelles in animal cells serving as the cell's main digestive compartment to which all sorts of macromolecules are delivered for degradation. They contain more than 40 hydrolases in an acidic environment (pH of about 5). After synthesis in the ER, lysosomal enzymes are decorated with mannose-6-phosphate residues, which are recognized by mannose-6-phosphate receptors in the trans-Golgi network. They are packaged into clathrin-coated vesicles and are transported to late endosomes. Substances for digestion are acquired by the lysosomes via a series of processes including endocytosis, phagocytosis, and autophagy.

Genes:
* K9V56_012095: glycoside hydrolase family 30 beta sandwich domain-containing protein [K01201; EC 3.2.1.45]
* K9V56_000450: family 20 glycosylhydrolase [K12373; EC 3.2.1.52]
* K9V56_012085: beta-N-acetylhexosaminidase [K12373; EC 3.2.1.52]
* K9V56_019860: glycoside hydrolase family 2 protein [K01192; EC 3.2.1.25]
